Glutathione metabolism in Filimonas effusa

Class: Sulfur metabolism. Proteins placed by automatic annotation (unreviewed entries).

Member: gamma-glutamyltransferase (EC 2.3.2.2); glutathione gamma-glutamate hydrolase (EC 3.4.19.13). Genes: ggt (ESB13_10780, A0A4Q1DCP0)
  an N-terminal (5-L-glutamyl)-[peptide] + an alpha-amino acid = 5-L-glutamyl amino acid + an N-terminal L-alpha-aminoacyl-[peptide] [RHEA:23904]
  glutathione + H2O = L-cysteinylglycine + L-glutamate [RHEA:28807]
  an S-substituted glutathione + H2O = an S-substituted L-cysteinylglycine + L-glutamate [RHEA:59468]
